EMBL GEMs Romboutsia lituseburensis DSM 797: Energy Metabolism
Organism: Romboutsia lituseburensis DSM 797
8 reactions and 11 genes.
The model file names no subsystems; reactions are grouped by the subsystem or pathway that their identifiers have in BiGG, VMH, KEGG or MetaCyc, so a group may be only a fragment of its pathway.

reaction | equation | compartment | EC | gene rule | PMID
Quinon:iron(III) oxidoreductase | 2 Fe3+ [extracellular space] + Ubiquinol [cytosol] -> 2 Fe2+ [extracellular space] + 2 H+ [extracellular space] + Ubiquinone [cytosol] | several | - | - | -
NADH dehydrogenase | 3 H+ [cytosol] + Nicotinamide adenine dinucleotide - reduced [cytosol] + Ubiquinone [cytosol] -> Nicotinamide adenine dinucleotide [cytosol] + 2 H+ [extracellular space] + Ubiquinol [cytosol] | several | - | WP_092725247.1 | -
Succinate dehydrogenase cytochrome b | Flavin adenine dinucleotide reduced + Ubiquinone -> Flavin adenine dinucleotide oxidized + Ubiquinol | cytosol | - | WP_092724782.1 | -
Ferredoxin NADH linked hydrogenase | 3 H+ + Nicotinamide adenine dinucleotide - reduced + Ferredoxin (reduced form 4:2) -> 2 H2 + Nicotinamide adenine dinucleotide + Ferredoxin (oxidized form 4:2) | cytosol | - | WP_092726780.1 and WP_092726781.1 and WP_092726783.1 | -
Ferredoxin NADPH linked hydrogenase | 2 H2 + Nicotinamide adenine dinucleotide phosphate + Ferredoxin (oxidized form 4:2) <-> 3 H+ + Nicotinamide adenine dinucleotide phosphate - reduced + Ferredoxin (reduced form 4:2) | cytosol | - | WP_092726780.1 and WP_092726781.1 and WP_092726783.1 | -
NAD:FAD oxidoreductase | Flavin adenine dinucleotide reduced + 2 Nicotinamide adenine dinucleotide + Ferredoxin (reduced form 4:2) <-> Flavin adenine dinucleotide oxidized + 2 Nicotinamide adenine dinucleotide - reduced + Ferredoxin (oxidized form 4:2) | cytosol | - | (WP_092721872.1 and WP_092724940.1) or (WP_092724940.1 and WP_092726103.1) | -
Rubredoxin oxidoreductase | Nicotinamide adenine dinucleotide - reduced + 2 Rubredoxin oxidized -> H+ + Nicotinamide adenine dinucleotide + 2 Rubredoxin reduced | cytosol | - | WP_092722192.1 and WP_092724418.1 | -
Rubredoxin oxygen reductase | 4 H+ + O2 + 4 Rubredoxin reduced -> 2 H2O + 4 Rubredoxin oxidized | cytosol | - | WP_092724418.1 and WP_092725403.1 | -

Genes: WP_092726780.1, WP_092726781.1, WP_092726783.1, WP_092721872.1, WP_092724940.1, WP_092726103.1, WP_092725247.1, WP_092722192.1, WP_092724418.1, WP_092725403.1, WP_092724782.1